Pathway: Valine, leucine and isoleucine biosynthesis - Corynebacterium imitans
KEGG pathway cii00290
Organism: Corynebacterium imitans (Prokaryotes > Bacteria > Actinomycetota > Corynebacterium)
Genes are placed on KEGG's reference pathway by orthology. The organism may not use every step.
Class: Metabolism > Amino acid metabolism

Valine/isoleucine biosynthesis, pyruvate => valine / 2-oxobutanoate => isoleucine (module M00019, complete in this genome):
1. Pyruvate => (S)-2-Acetolactate. (S)-2-Acetolactate + CO2 <=> 2 Pyruvate (R00226, EC 2.2.1.6). Catalysed by acetolactate synthase I/II/III large subunit: CIMIT_05270; acetolactate synthase I/III small subunit: CIMIT_05275.
2. (S)-2-Acetolactate <=> 3-Hydroxy-3-methyl-2-oxobutanoic acid (R05071, EC 1.1.1.86). Catalysed by ketol-acid reductoisomerase: CIMIT_05280.
3. 3-Hydroxy-3-methyl-2-oxobutanoic acid <=> (R)-2,3-Dihydroxy-3-methylbutanoate. (R)-2,3-Dihydroxy-3-methylbutanoate + NADP+ <=> 3-Hydroxy-3-methyl-2-oxobutanoic acid + NADPH + H+ (R04440, EC 1.1.1.86). Catalysed by ketol-acid reductoisomerase: CIMIT_05280.
  Alternative to steps 2-3: (S)-2-Acetolactate => (R)-2,3-Dihydroxy-3-methylbutanoate. (R)-2,3-Dihydroxy-3-methylbutanoate + NADP+ <=> (S)-2-Acetolactate + NADPH + H+ (R04439, EC 1.1.1.86). Catalysed by ketol-acid reductoisomerase: CIMIT_05280.
4. (R)-2,3-Dihydroxy-3-methylbutanoate => 3-Methyl-2-oxobutanoic acid. (R)-2,3-Dihydroxy-3-methylbutanoate <=> 3-Methyl-2-oxobutanoic acid + H2O (R04441, EC 4.2.1.9). Catalysed by dihydroxy-acid dehydratase: CIMIT_05250.
5. 3-Methyl-2-oxobutanoic acid => L-Valine. L-Valine + 2-Oxoglutarate <=> 3-Methyl-2-oxobutanoic acid + L-Glutamate (R01214, EC 2.6.1.42). Catalysed by branched-chain amino acid aminotransferase: CIMIT_08355.
6. New starting compound: 2-Oxobutanoate => (S)-2-Aceto-2-hydroxybutanoate. Pyruvate + 2-Oxobutanoate <=> (S)-2-Aceto-2-hydroxybutanoate + CO2 (R08648, EC 2.2.1.6). Catalysed by acetolactate synthase I/II/III large subunit: CIMIT_05270; acetolactate synthase I/III small subunit: CIMIT_05275.
7. (S)-2-Aceto-2-hydroxybutanoate <=> (R)-3-Hydroxy-3-methyl-2-oxopentanoate (R05069, EC 1.1.1.86). Catalysed by ketol-acid reductoisomerase: CIMIT_05280.
8. (R)-3-Hydroxy-3-methyl-2-oxopentanoate <=> (R)-2,3-Dihydroxy-3-methylpentanoate. (R)-2,3-Dihydroxy-3-methylpentanoate + NADP+ <=> (R)-3-Hydroxy-3-methyl-2-oxopentanoate + NADPH + H+ (R05068, EC 1.1.1.86). Catalysed by ketol-acid reductoisomerase: CIMIT_05280.
9. (R)-2,3-Dihydroxy-3-methylpentanoate => (S)-3-Methyl-2-oxopentanoic acid. (R)-2,3-Dihydroxy-3-methylpentanoate <=> (S)-3-Methyl-2-oxopentanoic acid + H2O (R05070, EC 4.2.1.9). Catalysed by dihydroxy-acid dehydratase: CIMIT_05250.
10. (S)-3-Methyl-2-oxopentanoic acid => L-Isoleucine. L-Isoleucine + 2-Oxoglutarate <=> (S)-3-Methyl-2-oxopentanoic acid + L-Glutamate (R02199, EC 2.6.1.42). Catalysed by branched-chain amino acid aminotransferase: CIMIT_08355.

Leucine biosynthesis, 2-oxoisovalerate => 2-oxoisocaproate (module M00432, complete in this genome):
1. 3-Methyl-2-oxobutanoic acid + Acetyl-CoA => alpha-Isopropylmalate. alpha-Isopropylmalate + CoA <=> Acetyl-CoA + 3-Methyl-2-oxobutanoic acid + H2O (R01213, EC 2.3.3.13). Catalysed by 2-isopropylmalate synthase: CIMIT_00795.
2. alpha-Isopropylmalate <=> (2R,3S)-3-Isopropylmalate. alpha-Isopropylmalate <=> 2-Isopropylmaleate + H2O (R03968, EC 4.2.1.33). Catalysed by 3-isopropylmalate/(R)-2-methylmalate dehydratase large subunit: CIMIT_05420; 3-isopropylmalate/(R)-2-methylmalate dehydratase small subunit: CIMIT_05425. Then: (2R,3S)-3-Isopropylmalate <=> 2-Isopropylmaleate + H2O (R04001, EC 4.2.1.33). Catalysed by 3-isopropylmalate/(R)-2-methylmalate dehydratase large subunit: CIMIT_05420; 3-isopropylmalate/(R)-2-methylmalate dehydratase small subunit: CIMIT_05425.
3. (2R,3S)-3-Isopropylmalate => 4-Methyl-2-oxopentanoate. (2R,3S)-3-Isopropylmalate + NAD+ <=> (2S)-2-Isopropyl-3-oxosuccinate + NADH + H+ (R04426, EC 1.1.1.85). Catalysed by 3-isopropylmalate dehydrogenase: CIMIT_05315. Then: 4-Methyl-2-oxopentanoate + CO2 <=> (2S)-2-Isopropyl-3-oxosuccinate (R01652). Non-enzymatic.

Isoleucine biosynthesis, pyruvate => 2-oxobutanoate (module M00535, partly present):
1. Pyruvate => (R)-2-Methylmalate. Reaction R07399. No gene is listed for this step.
2. (R)-2-Methylmalate => 2-Methylmaleate. (R)-2-Methylmalate <=> 2-Methylmaleate + H2O (R03896, EC 4.2.1.35). Catalysed by 3-isopropylmalate/(R)-2-methylmalate dehydratase large subunit: CIMIT_05420; 3-isopropylmalate/(R)-2-methylmalate dehydratase small subunit: CIMIT_05425.
3. 2-Methylmaleate => D-erythro-3-Methylmalate. 2-Methylmaleate + H2O <=> D-erythro-3-Methylmalate (R03898, EC 4.2.1.35). Catalysed by 3-isopropylmalate/(R)-2-methylmalate dehydratase large subunit: CIMIT_05420; 3-isopropylmalate/(R)-2-methylmalate dehydratase small subunit: CIMIT_05425.
4. D-erythro-3-Methylmalate => 2-Oxobutanoate. 2-Oxobutanoate + CO2 + NADH + H+ <=> D-erythro-3-Methylmalate + NAD+ (R00994, EC 1.1.1.85). Catalysed by 3-isopropylmalate dehydrogenase: CIMIT_05315.

Further reactions:
  L-Threonine => 2-Oxobutanoate. L-Threonine <=> 2-Oxobutanoate + Ammonia (R00996, EC 4.3.1.19). Catalysed by threonine dehydratase: CIMIT_08040.
  3-Methyl-2-oxobutanoic acid <=> L-Valine. L-Valine + Pyruvate <=> 3-Methyl-2-oxobutanoic acid + L-Alanine (R01215, EC 2.6.1.66). Catalysed by alanine-synthesizing transaminase: CIMIT_10805.
  L-Leucine <=> 4-Methyl-2-oxopentanoate. L-Leucine + 2-Oxoglutarate <=> 4-Methyl-2-oxopentanoate + L-Glutamate (R01090, EC 2.6.1.42). Catalysed by branched-chain amino acid aminotransferase: CIMIT_08355.

Compounds on the reference map, across all species:
Pyruvate; Acetyl-CoA; 2-Oxobutanoate; L-Leucine; 3-Methyl-2-oxobutanoic acid; L-Valine; L-Threonine; 4-Methyl-2-oxopentanoate; L-Isoleucine; (S)-3-Methyl-2-oxopentanoic acid; 2-Methylmaleate; alpha-Isopropylmalate; (R)-2-Methylmalate; 2-Isopropylmaleate; 3-Hydroxy-3-methyl-2-oxobutanoic acid; (2S)-2-Isopropyl-3-oxosuccinate; (R)-2,3-Dihydroxy-3-methylbutanoate; (2R,3S)-3-Isopropylmalate; (S)-2-Aceto-2-hydroxybutanoate; (R)-2,3-Dihydroxy-3-methylpentanoate; (S)-2-Acetolactate; D-erythro-3-Methylmalate; (R)-3-Hydroxy-3-methyl-2-oxopentanoate

Modules complete in this genome:
  Valine/isoleucine biosynthesis, pyruvate => valine / 2-oxobutanoate => isoleucine (M00019)
  Isoleucine biosynthesis, threonine => 2-oxobutanoate => isoleucine (M00570)
  Leucine biosynthesis, 2-oxoisovalerate => 2-oxoisocaproate (M00432)

Related pathways:
  Glycine, serine and threonine metabolism; Valine, leucine and isoleucine degradation; Pyruvate metabolism
